# Multi-process regulation > phosphatidylinositol and inositol phosphate system > biosynthesis > phosphatidylinositol synthase (PIS)

Organism: Aquilegia oxysepala
Source: MapMan bin assignment (PLAZA 5.0)

Genes assigned to this bin (2):
- Aqoxy1G00146
- Aqoxy4G01712

Identifier: 27.5.1.1
Parent bin: Multi-process regulation > phosphatidylinositol and inositol phosphate system > biosynthesis
